MapMan bin: Protein biosynthesis > ribosome biogenesis > large ribosomal subunit (LSU) > LSU proteome > component RPL15
Species: Cucumis sativus L.
Database: MapMan bin assignment (PLAZA 5.0)
Identifier: 17.1.2.1.16
Parent bin: Protein biosynthesis > ribosome biogenesis > large ribosomal subunit (LSU) > LSU proteome

Genes assigned to this bin (4):
- CsaV3_3G006680
- CsaV3_4G004050
- CsaV3_5G004330
- CsaV3_3G006670
